EMBL GEMs Pseudoruegeria lutimaris DSM 25294: Polyprenyl Metabolism
Organism: Pseudoruegeria lutimaris DSM 25294
3 reactions and 2 genes.
The model file names no subsystems; reactions are grouped by the subsystem or pathway that their identifiers have in BiGG, VMH, KEGG or MetaCyc, so a group may be only a fragment of its pathway.

1. Decaprenyl synthase, EC 2.5.1.91
   Farnesyl diphosphate + 7 Isopentenyl diphosphate => 7 Diphosphate + All trans Decaprenyl diphosphate  (cytosol)
   Genes: WP_093149817.1

2. Undecaprenyl-diphosphate synthase
   Isopentenyl diphosphate + All trans Decaprenyl diphosphate => Diphosphate + Undecaprenyl diphosphate  (cytosol)
   Genes: WP_093149817.1

3. 2C-methyl-D-erythritol 2,4 cyclodiphosphate dehydratase
   2-C-methyl-D-erythritol 2,4-cyclodiphosphate + H+ => 1-hydroxy-2-methyl-2-(E)-butenyl 4-diphosphate + H2O  (cytosol)
   Genes: WP_093164909.1

Genes: WP_093149817.1, WP_093164909.1